Glyoxylate cycle in Agrococcus pavilionensis RW1

Class: Carbohydrate metabolism. Proteins placed by automatic annotation (unreviewed entries).

Sub-pathway: (S)-malate from isocitrate
Step 2 of 2: malate synthase (EC 2.3.3.9). Genes: L332_09655 (U1MRY0)
  glyoxylate + acetyl-CoA + H2O = (S)-malate + CoA + H(+) [RHEA:18181]
